Taurine biosynthesis in Heliornis fulica

Class: Organosulfur biosynthesis. Proteins placed by automatic annotation (unreviewed entries).

Sub-pathway: hypotaurine from L-cysteine
Step 1 of 2: cysteine dioxygenase (EC 1.13.11.20). Genes: Cdo1 (HELFUL_R01054, A0A7L2AIT2)
  L-cysteine + O2 = 3-sulfino-L-alanine + H(+) [RHEA:20441]
